Nicotinate and nicotinamide metabolism - Candidatus Bandiella numerosa
KEGG pathway bnu00760
Organism: Candidatus Bandiella numerosa (Prokaryotes > Bacteria > Alphaproteobacteria > Bandiella)
Genes are placed on KEGG's reference pathway by orthology. The organism may not use every step.
Class: Metabolism > Metabolism of cofactors and vitamins

[Reactions]
* Deamino-NAD+ => NAD+. ATP + Deamino-NAD+ + L-Glutamine + H2O <=> AMP + Diphosphate + NAD+ + L-Glutamate (R00257, EC 6.3.5.1). Catalysed by NAD+ synthase (glutamine-hydrolysing): N3Z17_02260.
* Succinate semialdehyde => Succinate. Succinate semialdehyde + NAD+ + H2O <=> Succinate + NADH + H+ (R00713, EC 1.2.1.16). Catalysed by succinate-semialdehyde dehydrogenase / glutarate-semialdehyde dehydrogenase: N3Z17_02825.
* Succinate semialdehyde => Succinate. Succinate semialdehyde + NADP+ + H2O <=> Succinate + NADPH + H+ (R00714, EC 1.2.1.16, 1.2.1.79). Catalysed by succinate-semialdehyde dehydrogenase / glutarate-semialdehyde dehydrogenase: N3Z17_02825.
* NAD+ => NADP+. ATP + NAD+ <=> ADP + NADP+ (R00104, EC 2.7.1.23). Catalysed by NAD+ kinase: N3Z17_00730.
* Nicotinamide D-ribonucleotide <=> Nicotinamide. Nicotinamide D-ribonucleotide + Diphosphate <=> Nicotinamide + 5-Phospho-alpha-D-ribose 1-diphosphate (R01271, EC 2.4.2.12). Catalysed by nicotinamide phosphoribosyltransferase: N3Z17_02325.
